EMBL GEMs Geobacillus thermodenitrificans NG80 2: NAD Metabolism
Organism: Geobacillus thermodenitrificans NG80 2
5 reactions and 4 genes.
The model file names no subsystems; reactions are grouped by the subsystem or pathway that their identifiers have in BiGG, VMH, KEGG or MetaCyc, so a group may be only a fragment of its pathway.

reaction | equation | compartment | EC | gene rule | PMID
NADS2: Nicotinate-mononucleotide adenylyltransferase | ATP + Deamino-NAD+ + L-Glutamine + H2O → AMP + L-Glutamate + H+ + NAD+ + Diphosphate | cytosol | 6.3.5.1 | WP_008881053.1 | -
NMNHYD: Nicotinamide ribonucleotide phosphohydrolase | H2O + NMN → Phosphate + N Ribosylnicotinamide C11H15N2O5 | cytosol | 3.1.3.5 | WP_011888129.1 | -
PNP: Purine nucleoside phosphorylase | Phosphate + N Ribosylnicotinamide C11H15N2O5 ⇌ H+ + Nicotinamide + Alpha-D-Ribose 1-phosphate | cytosol | 2.4.2.1 | WP_008879280.1 or WP_008879723.1 | -
NICRNS: Nicotinate D-ribonucleotide synthase (ATP) | ATP + Nicotinate D-ribonucleoside → ADP + H+ + Nicotinate D-ribonucleotide | cytosol | 2.7.1.173 | WP_011888129.1 | -
NT5C: 5'-nucleotidase | H2O + Nicotinate D-ribonucleotide → Phosphate + Nicotinate D-ribonucleoside | cytosol | 3.1.3.5 | WP_011888129.1 | -